# Neorhizobium sp. DAR64860/K0K1

Carbohydrate-active enzymes of this genome, by CAZy family (locus or protein name [GenBank protein]).
Taxonomy ID: 3421955
Lineage: cellular organisms; Bacteria; Pseudomonadati; Pseudomonadota; Alphaproteobacteria; Hyphomicrobiales; Rhizobiaceae; Rhizobium/Agrobacterium group; Neorhizobium; unclassified Neorhizobium
Glycoside Hydrolases (GH) in 52 proteins; GlycosylTransferases (GT) in 65 proteins; Carbohydrate Esterases (CE) in 3 proteins; Carbohydrate-Binding Modules (CBM) in 12 proteins

GH1 (3): ACQY1J_07100 [XTX12173.1]; ACQY1J_02900 (fragment) [XTX09398.1]; ACQY1J_22665 [XTX13560.1]
GH3 (1): ACQY1J_13615 (NagZ) [XTX10279.1]
GH4 (1): ACQY1J_02375 [XTX09301.1]
GH5 (2): ACQY1J_21510 [XTX11713.1]; ACQY1J_18290 [XTX11128.1]
GH13 (7): ACQY1J_08945 [XTX12513.1]; ACQY1J_17770 [XTX11033.1]; ACQY1J_02460 (TreS) [XTX09316.1]; ACQY1J_08675 (TreY) [XTX12462.1]; ACQY1J_04210 [XTX09638.1]; ACQY1J_09695 [XTX12652.1]; ACQY1J_16815 (TreS) [XTX10855.1]
GH15 (1): ACQY1J_08015 [XTX12336.1]
GH16 (3): ACQY1J_06255 [XTX12018.1]; ACQY1J_06090 [XTX11986.1]; ACQY1J_12040 [XTX13078.1]
GH19 (1): ACQY1J_15800 [XTX10673.1]
GH23 (4): ACQY1J_10720 [XTX12842.1]; ACQY1J_01315 [XTX10154.1]; ACQY1J_10745 [XTX13343.1]; ACQY1J_15460 [XTX10615.1]
GH25 (2): ACQY1J_04215 [XTX09639.1]; ACQY1J_10700 [XTX12838.1]
GH33 (1): ACQY1J_02340 [XTX09295.1]
GH36 (1): ACQY1J_01770 [XTX10040.1]
GH42 (1): ACQY1J_01780 [XTX10042.1]
GH43+CBM91 (2): ACQY1J_12860 [XTX13233.1]; ACQY1J_21875 [XTX13660.1]
GH77 (1): ACQY1J_03570 (MalQ) [XTX09517.1]
GH102 (1): ACQY1J_20810 (MltA) [XTX11582.1]
GH103 (4): ACQY1J_10695 [XTX12837.1]; ACQY1J_20985 [XTX11615.1]; ACQY1J_07540 [XTX12252.1]; ACQY1J_20165 [XTX13463.1]
GH130 (1): ACQY1J_03535 [XTX09512.1]
GH144 (1): ACQY1J_07760 [XTX12289.1]
GH191 (1): ACQY1J_11415 [XTX12967.1]
GHnc (2): ACQY1J_08770 [XTX12480.1]; ACQY1J_17875 [XTX13429.1]
GHnc+GH13 (1): ACQY1J_16810 [XTX10854.1]
GT1 (2): ACQY1J_16470 [XTX10797.1]; ACQY1J_16480 [XTX10799.1]
GT2 (13): ACQY1J_06240 [XTX12015.1]; ACQY1J_19430 [XTX11332.1]; ACQY1J_00825 [XTX09860.1]; ACQY1J_06275 [XTX12022.1]; ACQY1J_11990 [XTX13070.1]; ACQY1J_06265 [XTX12020.1]; ACQY1J_03900 (MdoH) [XTX09578.1]; ACQY1J_06230 [XTX12013.1]; ACQY1J_18165 (fragment) [XTX11107.1]; ACQY1J_18115 (BcsA) [XTX11098.1]; ACQY1J_06270 [XTX12021.1]; ACQY1J_18540 [XTX11170.1]; ACQY1J_15535 [XTX13396.1]
GT4 (17): ACQY1J_00815 [XTX09858.1]; ACQY1J_12035 [XTX13077.1]; ACQY1J_00820 [XTX09859.1]; ACQY1J_09680 [XTX12649.1]; ACQY1J_03200 [XTX09447.1]; ACQY1J_16475 [XTX10798.1]; ACQY1J_12010 [XTX13072.1]; ACQY1J_03600 [XTX09522.1]; ACQY1J_18300 [XTX11130.1]; ACQY1J_16435 [XTX10790.1]; ACQY1J_00810 [XTX10149.1]; ACQY1J_03195 [XTX09446.1]; ACQY1J_11970 [XTX13066.1]; ACQY1J_14670 [XTX10470.1]; ACQY1J_10255 [XTX13337.1]; ACQY1J_03540 [XTX09513.1]; ACQY1J_03885 [XTX09575.1]
GT4+GH1 (1): ACQY1J_03605 [XTX09523.1]
GT4+GTnc (1): ACQY1J_12000 [XTX13365.1]
GT5 (2): ACQY1J_06520 (GlgA) [XTX12069.1]; ACQY1J_07355 (GlgA) [XTX12221.1]
GT8 (1): ACQY1J_07955 [XTX12325.1]
GT8+GT107 (1): ACQY1J_18190 [XTX11111.1]
GT19 (1): ACQY1J_13155 (LpxB) [XTX10198.1]
GT20 (1): ACQY1J_19235 (OtsA) [XTX11294.1]
GT21 (1): ACQY1J_09815 [XTX12673.1]
GT26 (2): ACQY1J_03210 [XTX09449.1]; ACQY1J_18305 (fragment) [XTX11131.1]
GT28 (1): ACQY1J_10805 (MurG) [XTX12857.1]
GT30 (1): ACQY1J_17165 (WaaA) [XTX10917.1]
GT35 (1): ACQY1J_07370 [XTX12224.1]
GT41 (1): ACQY1J_18015 [XTX11079.1]
GT51 (4): ACQY1J_18205 (PbpC) [XTX11114.1]; ACQY1J_20055 [XTX11445.1]; ACQY1J_05035 (MtgA) [XTX11788.1]; ACQY1J_14195 [XTX10385.1]
GT83 (2): ACQY1J_18765 [XTX11210.1]; ACQY1J_15540 [XTX10629.1]
GT84+GH189+GH94 (1): ACQY1J_04985 [XTX11778.1]
GT107 (4): ACQY1J_18155 [XTX13432.1]; ACQY1J_16495 [XTX10800.1]; ACQY1J_18185 [XTX13433.1]; ACQY1J_11060 [XTX12905.1]
GT119 (1): ACQY1J_10800 (FtsW) [XTX12856.1]
GTnc (4): ACQY1J_18310 [XTX11132.1]; ACQY1J_03590 [XTX09521.1]; ACQY1J_06260 [XTX12019.1]; ACQY1J_00830 [XTX09861.1]
CE4 (1): ACQY1J_09450 (PuuE) [XTX12607.1]
CE9 (1): ACQY1J_20310 (NagA) [XTX11491.1]
CE11 (1): ACQY1J_10855 (LpxC) [XTX12867.1]
CBM48+GH13 (6): ACQY1J_06510 (GlgX) [XTX12067.1]; ACQY1J_16820 (GlgB) [XTX13418.1]; ACQY1J_06485 (TreZ) [XTX12063.1]; ACQY1J_07365 (GlgB) [XTX12223.1]; ACQY1J_08670 (TreZ) [XTX12461.1]; ACQY1J_07345 (GlgX) [XTX12219.1]
CBM50 (2): ACQY1J_07595 [XTX13312.1]; ACQY1J_15260 [XTX10579.1]
CBM50+CBM50 (1): ACQY1J_13570 [XTX10270.1]
CBMnc (1): ACQY1J_02880 [XTX09395.1]